Pathway: Valine, leucine and isoleucine biosynthesis - Anaerobacillus isosaccharinicus
KEGG pathway aia00290
Organism: Anaerobacillus isosaccharinicus (Prokaryotes > Bacteria > Bacilli > Anaerobacillus)
Genes are placed on KEGG's reference pathway by orthology. The organism may not use every step.
Class: Metabolism > Amino acid metabolism

Valine/isoleucine biosynthesis, pyruvate => valine / 2-oxobutanoate => isoleucine (module M00019, complete in this genome)
1. Pyruvate => (S)-2-Acetolactate. (S)-2-Acetolactate + CO2 <=> 2 Pyruvate (R00226, EC 2.2.1.6). Catalysed by acetolactate synthase I/II/III large subunit: AWH56_005590, ilvB (AWH56_014675); acetolactate synthase I/III small subunit: ilvN (AWH56_014680).
2. (S)-2-Acetolactate <=> 3-Hydroxy-3-methyl-2-oxobutanoic acid (R05071, EC 1.1.1.86). Catalysed by ketol-acid reductoisomerase: ilvC (AWH56_014685).
3. 3-Hydroxy-3-methyl-2-oxobutanoic acid <=> (R)-2,3-Dihydroxy-3-methylbutanoate. (R)-2,3-Dihydroxy-3-methylbutanoate + NADP+ <=> 3-Hydroxy-3-methyl-2-oxobutanoic acid + NADPH + H+ (R04440, EC 1.1.1.86). Catalysed by ketol-acid reductoisomerase: ilvC.
Alternative to steps 2-3: (S)-2-Acetolactate => (R)-2,3-Dihydroxy-3-methylbutanoate. (R)-2,3-Dihydroxy-3-methylbutanoate + NADP+ <=> (S)-2-Acetolactate + NADPH + H+ (R04439, EC 1.1.1.86). Catalysed by ketol-acid reductoisomerase: ilvC.
4. (R)-2,3-Dihydroxy-3-methylbutanoate => 3-Methyl-2-oxobutanoic acid. (R)-2,3-Dihydroxy-3-methylbutanoate <=> 3-Methyl-2-oxobutanoic acid + H2O (R04441, EC 4.2.1.9). Catalysed by dihydroxy-acid dehydratase: ilvD (AWH56_012865), ilvD (AWH56_014670).
5. 3-Methyl-2-oxobutanoic acid => L-Valine. L-Valine + 2-Oxoglutarate <=> 3-Methyl-2-oxobutanoic acid + L-Glutamate (R01214, EC 2.6.1.42). Catalysed by branched-chain amino acid aminotransferase: AWH56_023340.
6. New starting compound: 2-Oxobutanoate => (S)-2-Aceto-2-hydroxybutanoate. Pyruvate + 2-Oxobutanoate <=> (S)-2-Aceto-2-hydroxybutanoate + CO2 (R08648, EC 2.2.1.6). Catalysed by acetolactate synthase I/II/III large subunit: AWH56_005590, ilvB; acetolactate synthase I/III small subunit: ilvN.
7. (S)-2-Aceto-2-hydroxybutanoate <=> (R)-3-Hydroxy-3-methyl-2-oxopentanoate (R05069, EC 1.1.1.86). Catalysed by ketol-acid reductoisomerase: ilvC.
8. (R)-3-Hydroxy-3-methyl-2-oxopentanoate <=> (R)-2,3-Dihydroxy-3-methylpentanoate. (R)-2,3-Dihydroxy-3-methylpentanoate + NADP+ <=> (R)-3-Hydroxy-3-methyl-2-oxopentanoate + NADPH + H+ (R05068, EC 1.1.1.86). Catalysed by ketol-acid reductoisomerase: ilvC.
9. (R)-2,3-Dihydroxy-3-methylpentanoate => (S)-3-Methyl-2-oxopentanoic acid. (R)-2,3-Dihydroxy-3-methylpentanoate <=> (S)-3-Methyl-2-oxopentanoic acid + H2O (R05070, EC 4.2.1.9). Catalysed by dihydroxy-acid dehydratase: ilvD.
10. (S)-3-Methyl-2-oxopentanoic acid => L-Isoleucine. L-Isoleucine + 2-Oxoglutarate <=> (S)-3-Methyl-2-oxopentanoic acid + L-Glutamate (R02199, EC 2.6.1.42). Catalysed by branched-chain amino acid aminotransferase: AWH56_023340.

Leucine biosynthesis, 2-oxoisovalerate => 2-oxoisocaproate (module M00432, complete in this genome)
1. 3-Methyl-2-oxobutanoic acid + Acetyl-CoA => alpha-Isopropylmalate. alpha-Isopropylmalate + CoA <=> Acetyl-CoA + 3-Methyl-2-oxobutanoic acid + H2O (R01213, EC 2.3.3.13). Catalysed by 2-isopropylmalate synthase: AWH56_014690, cimA (AWH56_025580).
2. alpha-Isopropylmalate <=> (2R,3S)-3-Isopropylmalate. alpha-Isopropylmalate <=> 2-Isopropylmaleate + H2O (R03968, EC 4.2.1.33). Catalysed by 3-isopropylmalate/(R)-2-methylmalate dehydratase large subunit: leuC (AWH56_014700); 3-isopropylmalate/(R)-2-methylmalate dehydratase small subunit: leuD (AWH56_014705). Then: (2R,3S)-3-Isopropylmalate <=> 2-Isopropylmaleate + H2O (R04001, EC 4.2.1.33). Catalysed by 3-isopropylmalate/(R)-2-methylmalate dehydratase large subunit: leuC; 3-isopropylmalate/(R)-2-methylmalate dehydratase small subunit: leuD.
3. (2R,3S)-3-Isopropylmalate => 4-Methyl-2-oxopentanoate. (2R,3S)-3-Isopropylmalate + NAD+ <=> (2S)-2-Isopropyl-3-oxosuccinate + NADH + H+ (R04426, EC 1.1.1.85). Catalysed by 3-isopropylmalate dehydrogenase: leuB (AWH56_014695). Then: 4-Methyl-2-oxopentanoate + CO2 <=> (2S)-2-Isopropyl-3-oxosuccinate (R01652). Non-enzymatic.

Isoleucine biosynthesis, pyruvate => 2-oxobutanoate (module M00535, partly present)
1. Pyruvate => (R)-2-Methylmalate. Reaction R07399. No gene is listed for this step.
2. (R)-2-Methylmalate => 2-Methylmaleate. (R)-2-Methylmalate <=> 2-Methylmaleate + H2O (R03896, EC 4.2.1.35). Catalysed by 3-isopropylmalate/(R)-2-methylmalate dehydratase large subunit: leuC; 3-isopropylmalate/(R)-2-methylmalate dehydratase small subunit: leuD.
3. 2-Methylmaleate => D-erythro-3-Methylmalate. 2-Methylmaleate + H2O <=> D-erythro-3-Methylmalate (R03898, EC 4.2.1.35). Catalysed by 3-isopropylmalate/(R)-2-methylmalate dehydratase large subunit: leuC; 3-isopropylmalate/(R)-2-methylmalate dehydratase small subunit: leuD.
4. D-erythro-3-Methylmalate => 2-Oxobutanoate. 2-Oxobutanoate + CO2 + NADH + H+ <=> D-erythro-3-Methylmalate + NAD+ (R00994, EC 1.1.1.85). Catalysed by 3-isopropylmalate dehydrogenase: leuB.

Further reactions
L-Threonine => 2-Oxobutanoate. L-Threonine <=> 2-Oxobutanoate + Ammonia (R00996, EC 4.3.1.19). Catalysed by threonine dehydratase: ilvA (AWH56_019230), ilvA (AWH56_023710).
3-Methyl-2-oxobutanoic acid => L-Valine. L-Valine + H2O + NAD+ <=> 3-Methyl-2-oxobutanoic acid + Ammonia + NADH + H+ (R01434, EC 1.4.1.9). Catalysed by leucine dehydrogenase: bcd (AWH56_025985).
(S)-3-Methyl-2-oxopentanoic acid => L-Isoleucine. L-Isoleucine + NAD+ + H2O <=> (S)-3-Methyl-2-oxopentanoic acid + Ammonia + NADH + H+ (R02196, EC 1.4.1.9). Catalysed by leucine dehydrogenase: bcd.
L-Leucine <=> 4-Methyl-2-oxopentanoate. L-Leucine + H2O + NAD+ <=> 4-Methyl-2-oxopentanoate + Ammonia + NADH + H+ (R01088, EC 1.4.1.9). Catalysed by leucine dehydrogenase: bcd.
L-Leucine <=> 4-Methyl-2-oxopentanoate. L-Leucine + 2-Oxoglutarate <=> 4-Methyl-2-oxopentanoate + L-Glutamate (R01090, EC 2.6.1.42). Catalysed by branched-chain amino acid aminotransferase: AWH56_023340.

Modules complete in this genome
Valine/isoleucine biosynthesis, pyruvate => valine / 2-oxobutanoate => isoleucine (M00019)
Isoleucine biosynthesis, threonine => 2-oxobutanoate => isoleucine (M00570)
Leucine biosynthesis, 2-oxoisovalerate => 2-oxoisocaproate (M00432)
